A KEGG organism pathway
Organism: Gemella sanguinis (Prokaryotes > Bacteria > Bacilli > Gemella)
Genes are placed on KEGG's reference pathway by orthology. The organism may not use every step.
Only part of this genome's gene assignments is listed here.

Reactions
  Chorismate <=> Isochorismate (R01717, EC 5.4.4.2). Catalysed by menaquinone-specific isochorismate synthase: FOC50_01895.

The pathway described above: Ubiquinone and other terpenoid-quinone biosynthesis - Gemella sanguinis
KEGG pathway gsa00130
Class: Metabolism > Metabolism of cofactors and vitamins

Ubiquinone (UQ), also called coenzyme Q, and plastoquinone (PQ) are electron carriers in oxidative phosphorylation and photosynthesis, respectively. The quinoid nucleus of ubiquinone is derived from the shikimate pathway; 4-hydroxybenzoate is directly formed from chorismate in bacteria, while it can be formed from either chorismate or tyrosine in yeast. The following biosynthesis of terpenoid moiety involves reactions of prenylation, decarboxylation, and three hydroxylations alternating with three methylations. The order of these reactions are somewhat different between bacteria and yeast. Phylloquinone (vitamin K1), menaquinone (vitamin K2), and tocopherol (vitamin E) are fat-soluble vitamins. Phylloquinone is a compound present in all photosynthetic plants serving as a cofactor for photosystem I-mediated electron transport. Menaquinone is an obligatory component of the electron-transfer pathway in bacteria.
